Organism: Mus musculus (translated from human by orthology)
Evidence: text mining, prediction, high-throughput screens or automatic expansion of pathway diagrams; not curated as such by hand

Text-mined or predicted regulation:
1. Transcription factors without a cited paper, each regulates transcription of [this gene product]: Cebpa, E2f4, Ets1, Hnf4a [PAZAR, DoRothEA confidence D]; E2f1, Sp2 [ENCODE-proximal, ReMap, DoRothEA confidence D]

Target: Tbccd1
Identifier: Q640P7
Protein name: TBCC domain-containing protein 1